# Amino sugar and nucleotide sugar metabolism - Cucurbita moschata (crookneck pumpkin)
KEGG pathway cmos00520
Organism: Cucurbita moschata (crookneck pumpkin) (Eukaryotes > Plants > Eudicots > Cucumber family)
The steps and any description are KEGG's general ones. This genome's genes are matched to them by orthology.
Class: Metabolism > Glycan biosynthesis and metabolism

## UDP-GlcNAc biosynthesis, eukaryotes, Fru-6P => UDP-GlcNAc (module M00892, complete in this genome)
1. D-Fructose 6-phosphate => D-Glucosamine 6-phosphate. L-Glutamine + D-Fructose 6-phosphate <=> L-Glutamate + D-Glucosamine 6-phosphate (R00768, EC 2.6.1.16). Catalysed by glutamine---fructose-6-phosphate transaminase (isomerizing): 111450494.
2. D-Glucosamine 6-phosphate => N-Acetyl-D-glucosamine 6-phosphate. Acetyl-CoA + D-Glucosamine 6-phosphate <=> CoA + N-Acetyl-D-glucosamine 6-phosphate (R02058, EC 2.3.1.4). Catalysed by glucosamine-phosphate N-acetyltransferase: 111441665.
3. N-Acetyl-D-glucosamine 6-phosphate <=> N-Acetyl-alpha-D-glucosamine 1-phosphate (R08193, EC 5.4.2.3). Catalysed by phosphoacetylglucosamine mutase: 111435567, 111461980.
4. N-Acetyl-alpha-D-glucosamine 1-phosphate => UDP-N-acetyl-alpha-D-glucosamine. UTP + N-Acetyl-alpha-D-glucosamine 1-phosphate <=> Diphosphate + UDP-N-acetyl-alpha-D-glucosamine (R00416, EC 2.7.7.23). Catalysed by UDP-N-acetylglucosamine/UDP-N-acetylgalactosamine diphosphorylase: 111433182, 111433640.

## UDP-Glc biosynthesis, Glc => UDP-Glc (module M00549, complete in this genome)
1. alpha-D-Glucose => alpha-D-Glucose 6-phosphate. ATP + alpha-D-Glucose <=> ADP + alpha-D-Glucose 6-phosphate (R01786, EC 2.7.1.1). Catalysed by hexokinase: 111436432, 111436956, 111442571, 111443885, 111449102, 111450243, 111453003, 111459831, 111461579, 111461784.
2. alpha-D-Glucose 6-phosphate <=> D-Glucose 1-phosphate. D-Glucose 1-phosphate <=> alpha-D-Glucose 6-phosphate (R00959, EC 5.4.2.2). Catalysed by phosphoglucomutase: 111435672, 111445092, 111459277, 111463215.
3. D-Glucose 1-phosphate <=> UDP-glucose. UTP + D-Glucose 1-phosphate <=> Diphosphate + UDP-glucose (R00289, EC 2.7.7.64, 2.7.7.9). Catalysed by UTP--glucose-1-phosphate uridylyltransferase: 111442469, 111452676, 111454397; UDP-sugar pyrophosphorylase: 111462581.

## UDP-Xyl/L-Ara biosynthesis, UDP-Glc => UDP-Xyl => UDP-L-Ala (module M00997, complete in this genome)
1. UDP-glucose => UDP-glucuronate. UDP-glucose + H2O + 2 NAD+ <=> UDP-glucuronate + 2 NADH + 2 H+ (R00286, EC 1.1.1.22). Catalysed by UDPglucose 6-dehydrogenase: 111429836, 111436990, 111452428.
2. UDP-glucuronate => UDP-D-xylose. UDP-glucuronate <=> UDP-D-xylose + CO2 (R01384, EC 4.1.1.35). Catalysed by UDP-glucuronate decarboxylase: 111442018, 111442378, 111445608, 111447350, 111450046, 111452324, 111460303, 111461174; UDP-apiose/xylose synthase: 111448918, 111459654.
3. UDP-D-xylose <=> UDP-L-arabinose. UDP-L-arabinose <=> UDP-D-xylose (R01473, EC 5.1.3.5). Catalysed by UDP-arabinose 4-epimerase: 111433893, 111433959, 111457042.

## GDP-Man biosynthesis, Man => GDP-Man (module M01015, complete in this genome)
1. D-Mannose => D-Mannose 6-phosphate. ATP + D-Mannose <=> ADP + D-Mannose 6-phosphate (R01326, EC 2.7.1.1). Catalysed by hexokinase: 111436432, 111436956, 111442571, 111443885, 111449102, 111450243, 111453003, 111459831, 111461579, 111461784.
2. D-Mannose 6-phosphate <=> D-Mannose 1-phosphate (R01818, EC 5.4.2.8). Catalysed by phosphomannomutase: 111464550.
3. D-Mannose 1-phosphate <=> GDP-mannose. GTP + D-Mannose 1-phosphate <=> Diphosphate + GDP-mannose (R00885, EC 2.7.7.13). Catalysed by mannose-1-phosphate guanylyltransferase: 111429760, 111438564, 111441462, 111445369, 111457047.

## UDP-L-Ara biosynthesis, L-Ala => UDP-L-Ala (module M00998, complete in this genome)
1. L-Arabinose => beta-L-Arabinose 1-phosphate. ATP + L-Arabinose <=> ADP + beta-L-Arabinose 1-phosphate (R01754, EC 2.7.1.46). Catalysed by L-arabinokinase: 111436075, 111443339.
2. beta-L-Arabinose 1-phosphate <=> UDP-L-arabinose. UTP + beta-L-Arabinose 1-phosphate <=> Diphosphate + UDP-L-arabinose (R03077, EC 2.7.7.64). Catalysed by UDP-sugar pyrophosphorylase: 111462581.

## UDP-GlcA biosynthesis, myo-inositol => GlcA => UDP-GlcA (module M00994, complete in this genome)
1. myo-Inositol => D-Glucuronate. myo-Inositol + Oxygen <=> D-Glucuronate + H2O (R01184, EC 1.13.99.1). Catalysed by inositol oxygenase: 111444193, 111450290, 111457664, 111461362.
2. D-Glucuronate => D-Glucuronate 1-phosphate. ATP + D-Glucuronate <=> ADP + D-Glucuronate 1-phosphate (R01476, EC 2.7.1.43). Catalysed by glucuronokinase: 111445352, 111463199.
3. D-Glucuronate 1-phosphate <=> UDP-glucuronate. UTP + D-Glucuronate 1-phosphate <=> Diphosphate + UDP-glucuronate (R01381, EC 2.7.7.64). Catalysed by UDP-sugar pyrophosphorylase: 111462581.

## GDP-L-Fuc biosynthesis, L-Fuc => GDP-L-Fuc (module M01001, complete in this genome)
1. L-Fucose => L-Fucose 1-phosphate. ATP + L-Fucose <=> ADP + L-Fucose 1-phosphate (R03161, EC 2.7.1.52). Catalysed by fucokinase / fucose-1-phosphate guanylyltransferase: 111441674.
2. L-Fucose 1-phosphate <=> GDP-L-fucose. GTP + L-Fucose 1-phosphate <=> Diphosphate + GDP-L-fucose (R01951, EC 2.7.7.30). Catalysed by fucokinase / fucose-1-phosphate guanylyltransferase: 111441674.

## Further reactions
N-Acetyl-alpha-D-galactosamine 1-phosphate <=> UDP-N-acetyl-D-galactosamine. UTP + N-Acetyl-alpha-D-galactosamine 1-phosphate <=> Diphosphate + UDP-N-acetyl-D-galactosamine (R10183, EC 2.7.7.83). Catalysed by UDP-N-acetylglucosamine/UDP-N-acetylgalactosamine diphosphorylase: 111433182, 111433640.
N-Acetyl-D-glucosamine => N-Acetyl-D-glucosamine 6-phosphate. ATP + N-Acetyl-D-glucosamine <=> ADP + N-Acetyl-D-glucosamine 6-phosphate (R01201, EC 2.7.1.59). Catalysed by N-acetylglucosamine kinase: 111437512, 111442765, 111447149.
D-Fructose 6-phosphate <=> D-Mannose 6-phosphate. D-Mannose 6-phosphate <=> D-Fructose 6-phosphate (R00772, EC 5.3.1.8). Catalysed by mannose-6-phosphate isomerase: 111429906, 111441358, 111442039, 111444656, 111452034.
alpha-D-Galactose 1-phosphate <=> UDP-alpha-D-galactose. UDP-glucose + alpha-D-Galactose 1-phosphate <=> D-Glucose 1-phosphate + UDP-alpha-D-galactose (R00955, EC 2.7.7.12). Catalysed by UDPglucose--hexose-1-phosphate uridylyltransferase: 111431875.
UDP-glucuronate <=> UDP-D-galacturonate (R01385, EC 5.1.3.6). Catalysed by UDP-glucuronate 4-epimerase: 111430010, 111431133, 111432208, 111437429, 111443958, 111446999, 111450569, 111451806, 111460193, 111464467.
UDP-glucose <=> UDP-alpha-D-galactose (R00291, EC 5.1.3.2). Catalysed by UDP-glucose 4-epimerase: 111430332, 111435718, 111437645, 111447018, 111459361.
Chitin => N-Acetyl-D-glucosamine. Chitin + H2O <=> N-Acetyl-D-glucosamine + Chitin (R01206, EC 3.2.1.14). Catalysed by chitinase: 111429977, 111430720, 111432066, 111432221, 111433121, 111434008, 111436323, 111441190, 111450275, 111450666, 111450667, 111457678, 111459228, 111459229; basic endochitinase B: 111431189, 111433851, 111453081, 111453082, 111453083.
D-Glucosamine => D-Glucosamine 6-phosphate. ATP + D-Glucosamine <=> ADP + D-Glucosamine 6-phosphate (R01961, EC 2.7.1.1). Catalysed by hexokinase: 111436432, 111436956, 111442571, 111443885, 111449102, 111450243, 111453003, 111459831, 111461579, 111461784.
Chitin => Chitobiose. Chitin + H2O <=> Chitobiose + Chitin (R02334, EC 3.2.1.14). Catalysed by chitinase: 111429977, 111430720, 111432066, 111432221, 111433121, 111434008, 111436323, 111441190, 111450275, 111450666, 111450667, 111457678, 111459228, 111459229; basic endochitinase B: 111431189, 111433851, 111453081, 111453082, 111453083.
Chitobiose => N-Acetyl-D-glucosamine. Chitobiose + H2O <=> 2 N-Acetyl-D-glucosamine (R00022, EC 3.2.1.52). Catalysed by hexosaminidase: 111436138, 111444179, 111447993, 111452266.
alpha-D-Glucose 6-phosphate <=> beta-D-Fructose 6-phosphate (R02740, EC 5.3.1.9). Catalysed by glucose-6-phosphate isomerase: 111454157, 111454393, 111462554.
alpha-D-Glucose 6-phosphate <=> D-Fructose 6-phosphate (R13199, EC 5.3.1.9). Catalysed by glucose-6-phosphate isomerase: 111454157, 111454393, 111462554.
D-Glucose 1-phosphate <=> ADP-glucose. ATP + D-Glucose 1-phosphate <=> Diphosphate + ADP-glucose (R00948, EC 2.7.7.27). Catalysed by glucose-1-phosphate adenylyltransferase: 111435252, 111442877, 111446454, 111448721, 111451724, 111455318, 111457463, 111460369.
UDP-glucose => UDP-6-sulfoquinovose. UDP-glucose + Sulfite <=> UDP-6-sulfoquinovose + H2O (R05775, EC 3.13.1.1). Catalysed by UDP-sulfoquinovose synthase: 111446336.
UDP-glucuronate => UDP-apiose. UDP-glucuronate <=> UDP-apiose + CO2 (R01386). Catalysed by UDP-apiose/xylose synthase: 111448918, 111459654.
UDP-D-xylose => 1,4-beta-D-Xylan. UDP-D-xylose + 1,4-beta-D-Xylan <=> UDP + 1,4-beta-D-Xylan (R03928, EC 2.4.2.24). Catalysed by 1,4-beta-D-xylan synthase: 111441452.
1,4-beta-D-Xylan => D-Xylose. D-Xylose + 1,4-beta-D-Xylan <=> 1,4-beta-D-Xylan + H2O (R01433, EC 3.2.1.37). Catalysed by xylan 1,4-beta-xylosidase: 111433522, 111433529, 111433806, 111434565, 111464010.
UDP-L-arabinose <=> UDP-L-arabinofuranose (R09009, EC 5.4.99.30). Catalysed by reversibly glycosylated polypeptide / UDP-arabinopyranose mutase: 111430065, 111431273, 111435949, 111452568, 111457284, 111458055, 111462517.
Arabinan => L-Arabinose. Arabinan + H2O <=> Arabinan + L-Arabinose (R01762, EC 3.2.1.55). Catalysed by alpha-L-arabinofuranosidase: 111441362, 111444060.
GDP-mannose <=> GDP-L-galactose (R00889, EC 5.1.3.18). Catalysed by GDP-D-mannose 3', 5'-epimerase: 111444302, 111450536.
GDP-mannose <=> GDP-L-gulose (R07672, EC 5.1.3.18). Catalysed by GDP-D-mannose 3', 5'-epimerase: 111444302, 111450536.
alpha-D-Galactose 1-phosphate <=> UDP-alpha-D-galactose. UTP + alpha-D-Galactose 1-phosphate <=> Diphosphate + UDP-alpha-D-galactose (R00502, EC 2.7.7.64). Catalysed by UDP-sugar pyrophosphorylase: 111462581.
1-Phospho-alpha-D-galacturonate => D-Galacturonate. ATP + D-Galacturonate <=> ADP + 1-Phospho-alpha-D-galacturonate (R01980, EC 2.7.1.44). Catalysed by galacturonokinase: 111429648.
UDP-D-galacturonate => Pectin. n UDP-D-galacturonate <=> n UDP + Pectin (R05191, EC 2.4.1.43). Catalysed by alpha-1,4-galacturonosyltransferase: 111429729, 111431921, 111432459, 111432482, 111434294, 111435286, 111440814, 111448488, 111448881, 111449867, 111451308, 111453652, 111453787, 111455897, 111456478, 111457639, 111460889, 111461093, 111464290.
D-Fructose => D-Fructose 6-phosphate. ATP + D-Fructose <=> ADP + D-Fructose 6-phosphate (R00760, EC 2.7.1.1, 2.7.1.4). Catalysed by hexokinase: 111436432, 111436956, 111442571, 111443885, 111449102, 111450243, 111453003, 111459831, 111461579, 111461784; fructokinase: 111435675, 111442220, 111456549, 111459860, 111460824.
alpha-D-Xylose 1-phosphate <=> UDP-D-xylose. UTP + alpha-D-Xylose 1-phosphate <=> Diphosphate + UDP-D-xylose (R01471, EC 2.7.7.64). Catalysed by UDP-sugar pyrophosphorylase: 111462581.
N-Acetyl-D-galactosamine => N-Acetyl-alpha-D-galactosamine 1-phosphate. N-Acetyl-D-galactosamine + ATP <=> N-Acetyl-alpha-D-galactosamine 1-phosphate + ADP (R08967, EC 2.7.1.157). Catalysed by N-acetylgalactosamine kinase: 111443458, 111457755.

## Compounds on the reference map, across all species
UDP-glucose; D-Glucose; UDP-N-acetyl-alpha-D-glucosamine; UDP-alpha-D-galactose; D-Fructose 6-phosphate; D-Fructose; GDP-mannose; D-Glucose 1-phosphate; N-Acetyl-D-glucosamine; D-Mannose; UDP-glucuronate; D-Xylose; UDP-D-xylose; D-Glucuronate; UDP-N-acetyl-D-galactosamine; D-Arabinose; L-Arabinose; alpha-D-Glucose; D-Mannose 6-phosphate; GDP-L-fucose; D-Glucosamine; D-Galacturonate; D-Glucosamine 6-phosphate; N-Acetyl-D-glucosamine 6-phosphate; GDP-glucose; alpha-D-Galactose 1-phosphate; Chitin; ADP-glucose; CDP-glucose; UDP-D-galacturonate; D-Mannose 1-phosphate; N-Acetyl-D-mannosamine; alpha-D-Glucose 6-phosphate; Pectin; Chitosan; dTDP-glucose; UDP-L-arabinose; GDP-D-mannuronate; alpha-D-Galactose; L-Fucose; UDP-N-acetylmuramate; N-Acetyl-D-galactosamine; UDP-N-acetyl-D-mannosamine; UDP-apiose; Chitobiose; D-Galactosamine; GDP-L-galactose; 1,4-beta-D-Xylan; Arabinan; N-Acetylmuramate; L-Fucose 1-phosphate; UDP-alpha-D-galactofuranose; alpha-D-Xylose 1-phosphate; beta-L-Arabinose 1-phosphate; 1-Phospho-alpha-D-galacturonate; N-Acetyl-D-mannosamine 6-phosphate; N-Acetyl-alpha-D-glucosamine 1-phosphate; UDP-N-acetyl-3-(1-carboxyvinyl)-D-glucosamine; D-Glucuronate 1-phosphate; D-Glucosaminide; alpha-D-Glucosamine 1-phosphate; N-Acetyl-D-galactosamine 6-phosphate; D-Galactosamine 6-phosphate; UDP-6-sulfoquinovose; GDP-L-gulose; alpha-D-Arabinopyranose 1-phosphate; N-Acetylmuramic acid 6-phosphate; GDP-D-arabinopyranose; N-Acetyl-alpha-D-galactosamine 1-phosphate; UDP-L-arabinofuranose; 1,6-Anhydro-N-acetyl-beta-muramate; N-Acetylmuramic acid alpha-1-phosphate; alpha-D-Galactosamine 1-phosphate

## Modules complete in this genome
UDP-Glc biosynthesis, Glc => UDP-Glc (M00549)
UDP-GlcNAc biosynthesis, eukaryotes, Fru-6P => UDP-GlcNAc (M00892)
UDP-L-Ara biosynthesis, L-Ala => UDP-L-Ala (M00998)
UDP-Xyl/L-Ara biosynthesis, UDP-Glc => UDP-Xyl => UDP-L-Ala (M00997)
UDP-GlcA/GalA biosynthesis, UDP-Glc => UDP-GlcA => UDP-GalA (M00999)
UDP-GlcA biosynthesis, myo-inositol => GlcA => UDP-GlcA (M00994)
UDP-GlcNAc biosynthesis, GlcNAc => UDP-GlcNAc (M01003)
GDP-Man biosynthesis, Man => GDP-Man (M01015)
GDP-L-Fuc biosynthesis, L-Fuc => GDP-L-Fuc (M01001)
GDP-Man biosynthesis, Fru-6P => GDP-Man (M01000)

## Related pathways
Glycolysis / Gluconeogenesis; Pentose and glucuronate interconversions; Fructose and mannose metabolism; Galactose metabolism; Ascorbate and aldarate metabolism; Starch and sucrose metabolism; N-Glycan biosynthesis; Lipopolysaccharide biosynthesis; Biosynthesis of various nucleotide sugars
